Biotin metabolism in Epilithonimonas vandammei
Subsystem of 2487071.3 (emmamglass/ProbioticsAndWomensHealth), a genome-scale metabolic model of Epilithonimonas vandammei. It holds 3 reactions and 2 genes.
The model file names no subsystems; reactions are grouped by the subsystem or pathway that their identifiers have in BiGG, VMH, KEGG or MetaCyc, so a group may be only a fragment of its pathway.
Gene identifiers with a prefix, such as cnr:EB819_11985, appear to be sequence matches in KEGG and can belong to other species.

- BIOT + ATP → Biotinyl-5-AMP + PPi in the cytosol. Biotin:CoA ligase (AMP-forming) (EC 6.2.1.11, 6.3.4.10, 6.3.4.11), encoded by cnr:EB819_11985.
- Apo-[carboxylase] + Biotinyl-5-AMP ⇌ AMP + 2 H+ + Holo-[carboxylase] in the cytosol. Biotinyl-5'-AMP:apo-[carboxylase] ligase (AMP-forming) (EC 6.3.4.10, 6.3.4.11, 6.3.4.15), encoded by cnr:EB819_11985.
- 7-8-Diaminononanoate + ATP + CO2 → Dethiobiotin + ADP + Phosphate + 3 H+ in the cytosol. 7,8-Diaminononanoate:carbon-dioxide cyclo-ligase (EC 6.3.3.3), encoded by sgl:SG1466.